# Staphylococcus pseudintermedius HSP211

Carbohydrate-active enzymes of this genome, by CAZy family (locus or protein name [GenBank protein]).
Taxonomy ID: 283734
Lineage: cellular organisms; Bacteria; Bacillati; Bacillota; Bacilli; Caryophanales; Staphylococcaceae; Staphylococcus; Staphylococcus intermedius group
Glycoside Hydrolases (GH) in 15 proteins; GlycosylTransferases (GT) in 23 proteins; Carbohydrate Esterases (CE) in 2 proteins; Carbohydrate-Binding Modules (CBM) in 3 proteins

GH1 (2): K9E80_02865 (LacG) [UAT01231.1]; K9E80_00210 [UAT00735.1]
GH2 (1): K9E80_01085 [UAT00896.1]
GH4 (1): K9E80_11200 [UAT00615.1]
GH13 (2): K9E80_11000 (TreC) [UAT00580.1]; K9E80_00390 [UAT01741.1]
GH20 (1): K9E80_00610 [UAT00809.1]
GH32 (1): K9E80_03670 [UAT01367.1]
GH35 (1): K9E80_00505 [UAT00788.1]
GH73 (4): K9E80_08305 [UAT00105.1]; K9E80_04775 [UAT01538.1]; K9E80_02360 [UAT01136.1]; K9E80_01315 [UAT00938.1]
GH101 (1): K9E80_00480 [UAT00783.1]
GHnc (1): K9E80_01560 [UAT00985.1]
GT2 (6): K9E80_09515 [UAT00330.1]; K9E80_01365 [UAT00947.1]; K9E80_09450 [UAT00317.1]; K9E80_08270 [UAT00100.1]; K9E80_00630 (PgaC) [UAT00813.1]; K9E80_01360 [UAT01745.1]
GT4 (7): K9E80_01380 [UAT00950.1]; K9E80_01370 [UAT00948.1]; K9E80_00830 (GtfA) [UAT00848.1]; K9E80_06305 (BshA) [UAS99737.1]; K9E80_08240 [UAT00094.1]; K9E80_02035 [UAT01073.1]; K9E80_08255 [UAT00097.1]
GT8 (1): K9E80_00835 (GtfB) [UAT00849.1]
GT26 (1): K9E80_09870 [UAT00394.1]
GT28 (2): K9E80_08480 [UAT00136.1]; K9E80_06465 [UAS99768.1]
GT51 (3): K9E80_06345 [UAS99745.1]; K9E80_04075 (SgtB) [UAT01442.1]; K9E80_04975 [UAT01577.1]
GT119 (2): K9E80_03440 [UAT01332.1]; K9E80_07945 [UAT00036.1]
GTnc (1): K9E80_09560 [UAT00337.1]
CE4 (1): K9E80_00620 (IcaB) [UAT00811.1]
CE9 (1): K9E80_00530 (NagA) [UAT00793.1]
CBM50 (1): K9E80_06205 (EbpS) [UAS99719.1]
CBM50+CBM50 (1): K9E80_09725 [UAT00367.1]
CBM50+CBM50+CBM50 (1): K9E80_11055 [UAT00590.1]